A KEGG organism pathway
Organism: Vagococcus fluvialis (Prokaryotes > Bacteria > Bacilli > Vagococcus)
Genes are placed on KEGG's reference pathway by orthology. The organism may not use every step.

Reactions:
Ascorbate => L-Ascorbate 6-phosphate. Protein N(pi)-phospho-L-histidine + Ascorbate <=> Protein histidine + L-Ascorbate 6-phosphate (R07671, EC 2.7.1.194). Catalysed by ascorbate PTS system EIIB component: K5K99_06500; ascorbate PTS system EIIC component: K5K99_06505.
L-Ribulose 5-phosphate <=> D-Xylulose 5-phosphate (R05850, EC 5.1.3.4). Catalysed by L-ribulose-5-phosphate 4-epimerase: K5K99_06370.
D-Glucuronolactone <=> D-Glucarate. D-Glucuronolactone + NAD+ + 2 H2O <=> D-Glucarate + NADH + H+ (R02957, EC 1.2.1.3). Catalysed by aldehyde dehydrogenase (NAD+): K5K99_11060, K5K99_11835.
2,5-Dioxopentanoate <=> 2-Oxoglutarate. 2,5-Dioxopentanoate + NADP+ + H2O <=> 2-Oxoglutarate + NADPH + H+ (R00264, EC 1.2.1.3). Catalysed by aldehyde dehydrogenase (NAD+): K5K99_11060, K5K99_11835.

Name of this pathway: Ascorbate and aldarate metabolism - Vagococcus fluvialis
KEGG pathway vfv00053
Class: Metabolism > Carbohydrate metabolism
